Organism: Mycobacterium stomatepiae. Proteins placed by automatic annotation (unreviewed entries).

Member: glycerol-3-phosphate dehydrogenase [NAD(P)(+)] (EC 1.1.1.94); glycerol-3-phosphate dehydrogenase (NAD(+)) (EC 1.1.1.8). Genes: gpsA (MSTO_18800, A0A7I7Q5P1), gpsA2 (MSTO_30640, A0A7I7Q9A5)
  sn-glycerol 3-phosphate + NAD(+) = dihydroxyacetone phosphate + NADH + H(+) [RHEA:11092]
  sn-glycerol 3-phosphate + NADP(+) = dihydroxyacetone phosphate + NADPH + H(+) [RHEA:11096]

Pathway: glycerophospholipid metabolism (membrane lipid metabolism) in Mycobacterium stomatepiae.
